One subsystem of EMBL GEMs Sanguibacter marinus DSM 19083, a genome-scale metabolic model of Sanguibacter marinus DSM 19083: 21 reactions and 18 genes.
The model file names no subsystems; reactions are grouped by the subsystem or pathway that their identifiers have in BiGG, VMH, KEGG or MetaCyc, so a group may be only a fragment of its pathway.

- D-Erythrose 4-phosphate + H2O + Phosphoenolpyruvate -> 2-Dehydro-3-deoxy-D-arabino-heptonate 7-phosphate + Phosphate in the cytosol. 3-deoxy-D-arabino-heptulosonate 7-phosphate synthetase (EC 2.5.1.54), encoded by WP_093374221.1 or WP_093376615.1.
- 2-Dehydro-3-deoxy-D-arabino-heptonate 7-phosphate -> 3-Dehydroquinate + Phosphate in the cytosol. 3-dehydroquinate synthase (EC 4.2.3.4), encoded by WP_093376271.1.
- 3-Dehydroquinate -> 3-Dehydroshikimate + H2O in the cytosol. 3-dehydroquinate dehydratase, irreversible (EC 4.2.1.10), encoded by WP_093376269.1.
- 3-Dehydroshikimate + H+ + NADPH <-> NADP+ + Shikimate in the cytosol. Shikimate dehydrogenase (EC 1.1.1.282), encoded by WP_093376296.1.
- ATP + Shikimate -> ADP + H+ + Shikimate 5-phosphate in the cytosol. Shikimate kinase (EC 2.7.1.71), encoded by WP_093376273.1.
- Phosphoenolpyruvate + Shikimate 5-phosphate <-> 5-O-(1-Carboxyvinyl)-3-phosphoshikimate + Phosphate in the cytosol. 3-phosphoshikimate 1-carboxyvinyltransferase (EC 2.5.1.19), encoded by WP_093379031.1.
- 5-O-(1-Carboxyvinyl)-3-phosphoshikimate -> Chorismate + Phosphate in the cytosol. Chorismate synthase (EC 4.2.3.5), encoded by WP_093376275.1.
- Chorismate + L-Glutamine -> Anthranilate + L-Glutamate + H+ + Pyruvate in the cytosol. Anthranilate synthase (EC 4.1.3.27), encoded by WP_093375991.1.
- Anthranilate + 5-Phospho-alpha-D-ribose 1-diphosphate -> Diphosphate + N-(5-Phospho-D-ribosyl)anthranilate in the cytosol. Anthranilate phosphoribosyltransferase (EC 2.4.2.18), encoded by WP_093377393.1.
- N-(5-Phospho-D-ribosyl)anthranilate -> 1-(2-Carboxyphenylamino)-1-deoxy-D-ribulose 5-phosphate in the cytosol. Phosphoribosylanthranilate isomerase (irreversible) (EC 5.3.1.24), encoded by WP_093375524.1.
- 1-(2-Carboxyphenylamino)-1-deoxy-D-ribulose 5-phosphate + H+ -> C'-(3-Indolyl)-glycerol 3-phosphate + CO2 + H2O in the cytosol. Indole-3-glycerol-phosphate synthase (EC 4.1.1.48), encoded by WP_093375999.1.
- C'-(3-Indolyl)-glycerol 3-phosphate + L-Serine -> Glyceraldehyde 3-phosphate + H2O + L-Tryptophan in the cytosol. Tryptophan synthase (indoleglycerol phosphate) (EC 4.2.1.20), encoded by WP_093376001.1 and WP_093376003.1.
- H2O + L-Tryptophan <-> Indole + Ammonium + Pyruvate in the cytosol. Tryptophanase (L-tryptophan) (EC 4.1.99.1), no gene assigned.
- Indole + L-Serine -> H2O + L-Tryptophan in the cytosol. Tryptophan synthase (indole) (EC 4.2.1.20), encoded by WP_093376001.1 and WP_093376003.1.
- C'-(3-Indolyl)-glycerol 3-phosphate -> Glyceraldehyde 3-phosphate + Indole in the cytosol. Tryptophan synthase (indoleglycerol phosphate) (EC 4.2.1.20), encoded by WP_093376001.1 and WP_093376003.1.
- 2-Oxoglutarate + L-Phenylalanine <-> L-Glutamate + Phenylpyruvate in the cytosol. Phenylalanine transaminase (EC 2.6.1.9), encoded by WP_093379364.1.
- 2-Oxoglutarate + L-Tyrosine <-> 3-(4-Hydroxyphenyl)pyruvate + L-Glutamate in the cytosol. Tyrosine transaminase (EC 2.6.1.1, 2.6.1.5, 2.6.1.57), no gene assigned.
- Chorismate -> Prephenate in the cytosol. Chorismate mutase (EC 5.4.99.5), encoded by WP_093374950.1 or WP_093375755.1.
- NAD+ + Prephenate -> 3-(4-Hydroxyphenyl)pyruvate + CO2 + NADH in the cytosol. Prephenate dehydrogenase (EC 1.3.1.12), encoded by WP_093374952.1 or WP_093375755.1.
- H+ + Prephenate -> CO2 + H2O + Phenylpyruvate in the cytosol. Prephenate dehydratase (EC 4.2.1.91), encoded by WP_093374950.1.
- H+ + Indolepyruvate <-> CO2 + Indole 3 acetaldehyde in the cytosol. Indole 3 pyruvate decarboxylase (EC 4.1.1.74), no gene assigned.

Genes: WP_093377393.1, WP_093375991.1, WP_093374950.1, WP_093375755.1, WP_093376275.1, WP_093374221.1, WP_093376615.1, WP_093376271.1, WP_093376269.1, WP_093375999.1, WP_093379364.1, WP_093374952.1, WP_093375524.1, WP_093379031.1, WP_093376296.1, WP_093376273.1, WP_093376001.1, WP_093376003.1

Subsystem: Tyrosine, Tryptophan, and Phenylalanine Metabolism